MapMan bin: Vesicle trafficking > exocytic trafficking > secretory vesicle trafficking > ECHIDNA-YIP trafficking complex > component ECHIDNA
Species: Cucumis sativus
Database: MapMan bin assignment (MapMan store resource 536)
Identifier: 22.4.3.2.1
Parent bin: Vesicle trafficking > exocytic trafficking > secretory vesicle trafficking > ECHIDNA-YIP trafficking complex

Genes assigned to this bin (1):
- csav3_4g030590
